ADP-L-glycero-beta-D-manno-heptose biosynthesis in Alginatibacterium sediminis

Class: Nucleotide-sugar biosynthesis. Proteins placed by automatic annotation (unreviewed entries).

Sub-pathway: ADP-L-glycero-beta-D-manno-heptose from D-glycero-beta-D-manno-heptose 7-phosphate
Step 1 of 4: D-glycero-beta-D-manno-heptose-7-phosphate kinase (EC 2.7.1.167); D-glycero-beta-D-manno-heptose 1-phosphate adenylyltransferase (EC 2.7.7.70). Genes: hldE (DBZ36_08525, A0A420EDY6)
  D-glycero-beta-D-manno-heptose 7-phosphate + ATP = D-glycero-beta-D-manno-heptose 1,7-bisphosphate + ADP + H(+) [RHEA:27473]
  D-glycero-beta-D-manno-heptose 1-phosphate + ATP + H(+) = ADP-D-glycero-beta-D-manno-heptose + diphosphate [RHEA:27465]
Step 4 of 4: ADP-glyceromanno-heptose 6-epimerase (EC 5.1.3.20). Genes: hldD (DBZ36_00450, A0A420EN90)
  ADP-D-glycero-beta-D-manno-heptose = ADP-L-glycero-beta-D-manno-heptose [RHEA:17577]
